# Glycine, serine and threonine metabolism - Nitratireductor thuwali
KEGG pathway ntu00260
Organism: Nitratireductor thuwali (Prokaryotes > Bacteria > Alphaproteobacteria > Nitratireductor)
Genes are placed on KEGG's reference pathway by orthology. The organism may not use every step.
Class: Metabolism > Amino acid metabolism

Threonine biosynthesis, aspartate => homoserine => threonine (module M00018, complete in this genome):
1) L-Aspartate => 4-Phospho-L-aspartate. ATP + L-Aspartate <=> ADP + 4-Phospho-L-aspartate (R00480, EC 2.7.2.4). Catalysed by aspartate kinase: NTH_01565, ask (NTH_01663).
2) 4-Phospho-L-aspartate => L-Aspartate 4-semialdehyde. L-Aspartate 4-semialdehyde + Orthophosphate + NADP+ <=> 4-Phospho-L-aspartate + NADPH + H+ (R02291, EC 1.2.1.11). Catalysed by aspartate-semialdehyde dehydrogenase: asd2 (NTH_02022).
3) L-Aspartate 4-semialdehyde <=> L-Homoserine. L-Homoserine + NAD+ <=> L-Aspartate 4-semialdehyde + NADH + H+ (R01773, EC 1.1.1.3). Catalysed by homoserine dehydrogenase: hom_1 (NTH_00319), hom_2 (NTH_01503). Alternatively: L-Homoserine + NADP+ <=> L-Aspartate 4-semialdehyde + NADPH + H+ (R01775, EC 1.1.1.3). Catalysed by homoserine dehydrogenase: hom_1, hom_2.
4) L-Homoserine => O-Phospho-L-homoserine. ATP + L-Homoserine <=> ADP + O-Phospho-L-homoserine (R01771, EC 2.7.1.39). Catalysed by homoserine kinase type II: thrB (NTH_03278).
5) O-Phospho-L-homoserine => L-Threonine. O-Phospho-L-homoserine + H2O <=> L-Threonine + Orthophosphate (R01466, EC 4.2.3.1). Catalysed by threonine synthase: thrC (NTH_03292).

Ectoine biosynthesis, aspartate => ectoine (module M00033, complete in this genome):
1) L-Aspartate => 4-Phospho-L-aspartate. Reaction R00480 (NTH_01565, ask), as in step 1 of module M00018.
2) 4-Phospho-L-aspartate => L-Aspartate 4-semialdehyde. Reaction R02291 (asd2), as in step 2 of module M00018.
3) L-Aspartate 4-semialdehyde => L-2,4-Diaminobutanoate. L-Glutamate + L-Aspartate 4-semialdehyde <=> 2-Oxoglutarate + L-2,4-Diaminobutanoate (R06977, EC 2.6.1.76). Catalysed by diaminobutyrate-2-oxoglutarate transaminase: ectB (NTH_01660); L-2,4-diaminobutyrate transaminase: NTH_00406.
4) L-2,4-Diaminobutanoate => N(gamma)-Acetyldiaminobutyrate. L-2,4-Diaminobutanoate + Acetyl-CoA <=> N(gamma)-Acetyldiaminobutyrate + CoA (R06978, EC 2.3.1.178). Catalysed by L-2,4-diaminobutyric acid acetyltransferase: ectA (NTH_01659).
5) N(gamma)-Acetyldiaminobutyrate => Ectoine. N(gamma)-Acetyldiaminobutyrate <=> H2O + Ectoine (R06979, EC 4.2.1.108). Catalysed by L-ectoine synthase: ectC (NTH_01661).

Serine biosynthesis, glycerate-3P => serine (module M00020, complete in this genome):
1) 3-Phospho-D-glycerate <=> 3-Phosphonooxypyruvate. 3-Phospho-D-glycerate + NAD+ <=> 3-Phosphonooxypyruvate + NADH + H+ (R01513, EC 1.1.1.95). Catalysed by D-3-phosphoglycerate dehydrogenase / 2-oxoglutarate reductase: serA (NTH_01701).
2) 3-Phosphonooxypyruvate <=> O-Phospho-L-serine. O-Phospho-L-serine + 2-Oxoglutarate <=> 3-Phosphonooxypyruvate + L-Glutamate (R04173, EC 2.6.1.52). Catalysed by phosphoserine aminotransferase: serC (NTH_01702).
3) O-Phospho-L-serine => L-Serine. O-Phospho-L-serine + H2O <=> L-Serine + Orthophosphate (R00582, EC 3.1.3.3). Catalysed by phosphoserine phosphatase: serB (NTH_00536).

Betaine biosynthesis, choline => betaine (module M00555, complete in this genome):
1) Choline => Betaine aldehyde. Choline + Acceptor <=> Betaine aldehyde + Reduced acceptor (R01025, EC 1.1.99.1). Catalysed by choline dehydrogenase: betA (NTH_03351).
2) Betaine aldehyde => Betaine. Betaine aldehyde + NAD+ + H2O <=> Betaine + NADH + 2 H+ (R02565, EC 1.2.1.8). Catalysed by betaine-aldehyde dehydrogenase: betB_2 (NTH_03350). Alternatively: Betaine aldehyde + NADP+ + H2O <=> Betaine + NADPH + 2 H+ (R02566, EC 1.2.1.8). Catalysed by betaine-aldehyde dehydrogenase: betB_2.

Glycine cleavage system (module M00621, complete in this genome):
1) Glycine + Lipoylprotein <=> [Protein]-S8-aminomethyldihydrolipoyllysine + CO2 (R03425, EC 1.4.4.2). Catalysed by glycine cleavage system P protein (glycine dehydrogenase): gcvP (NTH_00294).
2) [Protein]-S8-aminomethyldihydrolipoyllysine + Tetrahydrofolate <=> Dihydrolipoylprotein + 5,10-Methylenetetrahydrofolate + Ammonia (R04125, EC 2.1.2.10). Catalysed by glycine cleavage system T protein (aminomethyltransferase): gcvT_1 (NTH_00292).
3) Dihydrolipoylprotein => Lipoylprotein. Dihydrolipoylprotein + NAD+ <=> Lipoylprotein + NADH + H+ (R03815, EC 1.8.1.4). Catalysed by dihydrolipoyl dehydrogenase: lpd3 (NTH_01773), lpd (NTH_03947).
4) From the substrate of step 2: Glycine + Tetrahydrofolate => Ammonia + 5,10-Methylenetetrahydrofolate. Glycine + Tetrahydrofolate + NAD+ <=> 5,10-Methylenetetrahydrofolate + Ammonia + CO2 + NADH + H+ (R01221, EC 1.4.1.27). Catalysed by glycine cleavage system P protein (glycine dehydrogenase): gcvP; dihydrolipoyl dehydrogenase: lpd3, lpd; glycine cleavage system T protein (aminomethyltransferase): gcvT_1; glycine cleavage system H protein: gcvH (NTH_00293).

Betaine degradation, bacteria, betaine => pyruvate (module M00975, partly present):
1) Betaine => N,N-Dimethylglycine. Reaction R13016. No gene is listed for this step.
2) N,N-Dimethylglycine => Sarcosine. N,N-Dimethylglycine + Tetrahydrofolate + Electron-transferring flavoprotein <=> Sarcosine + 5,10-Methylenetetrahydrofolate + Reduced electron-transferring flavoprotein (R01565, EC 1.5.8.4). Catalysed by dimethylglycine dehydrogenase: abo_1 (NTH_00451), abo_2 (NTH_00487).
3) Sarcosine => Glycine. Sarcosine + H2O + Oxygen <=> Glycine + Formaldehyde + Hydrogen peroxide (R00610, EC 1.5.3.1). Catalysed by sarcosine oxidase, subunit alpha: soxA_3 (NTH_04327); sarcosine oxidase, subunit beta: soxB_2 (NTH_04329); sarcosine oxidase, subunit delta: soxD_2 (NTH_04328); sarcosine oxidase, subunit gamma: soxG_2 (NTH_04326). Alternatively: Sarcosine + Tetrahydrofolate + Oxygen <=> Glycine + 5,10-Methylenetetrahydrofolate + Hydrogen peroxide (R12967, EC 1.5.3.24). Catalysed by sarcosine oxidase, subunit alpha: soxA_3; sarcosine oxidase, subunit beta: soxB_2; sarcosine oxidase, subunit delta: soxD_2; sarcosine oxidase, subunit gamma: soxG_2.
4) Glycine <=> L-Serine. 5,10-Methylenetetrahydrofolate + Glycine + H2O <=> Tetrahydrofolate + L-Serine (R00945, EC 2.1.2.1). Catalysed by glycine hydroxymethyltransferase: glyA2 (NTH_03618).
5) L-Serine => Pyruvate. L-Serine <=> Pyruvate + Ammonia (R00220, EC 4.3.1.17, 4.3.1.19). Catalysed by L-serine dehydratase: sdaB (NTH_00256); threonine dehydratase: tdcB_1 (NTH_00094), tdcB_2 (NTH_00402), ilvA (NTH_03778).

Ectoine degradation, ectoine => aspartate (module M00919, partly present):
1) Ectoine => N(alpha)-Acetyl-L-2,4-diaminobutyrate. Ectoine + H2O <=> N(alpha)-Acetyl-L-2,4-diaminobutyrate (R09800, EC 3.5.4.44). Catalysed by ectoine hydrolase: doeA_1 (NTH_00401).
2) N(alpha)-Acetyl-L-2,4-diaminobutyrate => L-2,4-Diaminobutanoate. Reaction R09801. No gene is listed for this step.
3) L-2,4-Diaminobutanoate => L-Aspartate 4-semialdehyde. Reaction R06977 (ectB, NTH_00406), as in step 3 of module M00033.
4) L-Aspartate 4-semialdehyde => L-Aspartate. L-Aspartate 4-semialdehyde + NAD+ + H2O <=> L-Aspartate + NADH + H+ (R09805, EC 1.2.1.-). Catalysed by aspartate-semialdehyde dehydrogenase: gabD (NTH_00405).

Further reactions:
- Ectoine => 5-Hydroxyectoine. Ectoine + 2-Oxoglutarate + Oxygen <=> 5-Hydroxyectoine + Succinate + CO2 (R08050, EC 1.14.11.55). Catalysed by ectoine hydroxylase: ectD (NTH_01662).
- 5-Hydroxyectoine <=> (2S,3S)-2-Acetamido-3-hydroxy-4-aminobutyrate. 5-Hydroxyectoine + H2O <=> (2S,3S)-2-Acetamido-3-hydroxy-4-aminobutyrate (R13638, EC 3.5.4.44). Catalysed by ectoine hydrolase: doeA_1.
- L-Threonine <=> Glycine. L-Threonine <=> Glycine + Acetaldehyde (R00751, EC 4.1.2.48). Catalysed by threonine aldolase: ltaE (NTH_01334).
- Glycine <=> L-2-Amino-3-oxobutanoic acid. Acetyl-CoA + Glycine <=> CoA + L-2-Amino-3-oxobutanoic acid (R00371, EC 2.3.1.29). Catalysed by glycine C-acetyltransferase: kbl (NTH_03021).
- Aminoacetone => Methylglyoxal. Aminoacetone + H2O + Oxygen <=> Methylglyoxal + Ammonia + Hydrogen peroxide (R02529, EC 1.4.3.4). Catalysed by monoamine oxidase: rebO (NTH_03037).
- Glycine => 5-Aminolevulinate. Succinyl-CoA + Glycine <=> 5-Aminolevulinate + CoA + CO2 (R00830, EC 2.3.1.37). Catalysed by 5-aminolevulinate synthase: hemA (NTH_02572).
- Glycine <=> L-Allothreonine. L-Allothreonine <=> Glycine + Acetaldehyde (R06171, EC 4.1.2.48). Catalysed by threonine aldolase: ltaE.
- L-Threonine => 2-Oxobutanoate. L-Threonine <=> 2-Oxobutanoate + Ammonia (R00996, EC 4.3.1.19). Catalysed by threonine dehydratase: tdcB_1, tdcB_2, ilvA.
- L-Threonine => L-2-Amino-3-oxobutanoic acid. L-Threonine + NAD+ <=> L-2-Amino-3-oxobutanoic acid + NADH + H+ (R01465, EC 1.1.1.103). Catalysed by threonine 3-dehydrogenase: tdh_2 (NTH_03022).
- L-Serine => L-Tryptophan. L-Serine + Indoleglycerol phosphate <=> L-Tryptophan + D-Glyceraldehyde 3-phosphate + H2O (R02722, EC 4.2.1.20). Catalysed by tryptophan synthase alpha chain: trpA (NTH_02089).
- D-Glycerate <=> Hydroxypyruvate. D-Glycerate + NAD+ <=> Hydroxypyruvate + NADH + H+ (R01388, EC 1.1.1.81). Catalysed by glyoxylate/hydroxypyruvate reductase: ghrA_1 (NTH_02491), ghrA_2 (NTH_04392).
- D-Glycerate <=> Hydroxypyruvate. D-Glycerate + NADP+ <=> Hydroxypyruvate + NADPH + H+ (R01392, EC 1.1.1.79, 1.1.1.81). Catalysed by glyoxylate/hydroxypyruvate reductase: ghrA_1, ghrA_2.
- D-Glycerate => 2-Phospho-D-glycerate. D-Glycerate + ATP <=> 2-Phospho-D-glycerate + ADP (R08572, EC 2.7.1.165). Catalysed by glycerate 2-kinase: ttuD (NTH_01415).
- 2-Phospho-D-glycerate <=> 3-Phospho-D-glycerate (R01518, EC 5.4.2.11). Catalysed by 2,3-bisphosphoglycerate-dependent phosphoglycerate mutase: gpmA_2 (NTH_02240).

Modules complete in this genome:
- Serine biosynthesis, glycerate-3P => serine (M00020)
- Ectoine biosynthesis, aspartate => ectoine (M00033)
- Threonine biosynthesis, aspartate => homoserine => threonine (M00018)
- Betaine biosynthesis, choline => betaine (M00555)
- Glycine cleavage system (M00621)
